# Cuedc1
Organism: Mus musculus (translated from human by orthology)
Evidence: text mining, prediction, high-throughput screens or automatic expansion of pathway diagrams; not curated as such by hand
Identifier: Q8R3V6
Protein name: CUE domain-containing protein 1

Text-mined or predicted regulation:
Transcription factors without a cited paper, each regulates transcription of Cuedc1: Arid3a, Ascl1, Atf3, Atf4, Atf7, Bach1, Bach2, Bcl11a, Bcl6, Bhlhe22, Bhlhe40, Cbx2, Clock, Creb1, Crem, E2f7, Ebf1, Ehf, Elf1, Elf3, Erg, Etv4, Fli1, Fos, Foxa2, Foxm1, Foxp2, Gabpa, Gm28047, Hbp1, Hnf1b, Hnf4g, Hsf1, Irf1, Irf4, Jun, Jund, Kdm5b, Klf4, Klf5, Klf6, Klf9, Mafb, Mafk, Maz, Mbd3, Mef2a, Mef2c, Mnt, Mxi1, Mycn, Ncoa2, Nfe2, Nfe2l2, Nfic, Nfkb1, Nfkb2, Nr1h2, Nr2f1, Nr2f2, Nr2f6, Nr5a2, Nrf1, Pax5, Pgr, Prox1, Rara, Rbpj, Rfx5, Runx1, Rxra, Smad3, Snai2, Sox9, Sp1, Spib, Srf, Tcf3, Tcf7, Tcf7l2, Tead4, Tfap4, Tp63, Tp73, Twist1, Usf1, Yy1, Zbtb33, Zbtb7a, Zc3h8, Zeb1, Zfp273, Zfp384, Zfp457, Zfp58, Zfp595, Zfp708, Zfp738, Zfp85, Zhx2, Zkscan1, Znf263, Znf728 [ReMap, DoRothEA confidence D]; Batf, Nr3c1 [ENCODE-proximal, ReMap, DoRothEA confidence D]; Cebpa [HOCOMOCO, JASPAR, PAZAR, ReMap, DoRothEA confidence B]; Cebpb [ENCODE-proximal, JASPAR, ReMap, DoRothEA confidence C]; Cebpd, Grhl2, Lyl1, Max, Myc, Nr4a1, Runx2 [HOCOMOCO, ReMap, DoRothEA confidence C]; Ctcf, Egr1, Ets1, Gata3, Hnf4a, Mitf, Spi1, Stat1, Tfap2c, Tp53, Vdr [PAZAR, ReMap, DoRothEA confidence B]; Ep300 [ENCODE-proximal]; Esr1 [ENCODE-proximal, HOCOMOCO, PAZAR, ReMap, DoRothEA confidence B]; Esrra [ARACNe-GTEx, ReMap, DoRothEA confidence C]; Fosl1, Fosl2, Junb, Tcf12 [JASPAR, ReMap, DoRothEA confidence C]; Foxa1 [ENCODE-proximal, PAZAR, DoRothEA confidence D]; Myod1 [HOCOMOCO, JASPAR, ReMap, DoRothEA confidence C]; Prdm14, Tal1 [PAZAR, DoRothEA confidence D]